Oxidative phosphorylation in Melioribacter roseus P3M-2

Class: Energy metabolism. Proteins placed by automatic annotation (unreviewed entries).

Member: cytochrome-c oxidase (EC 7.1.1.9). Genes: MROS_0038 (I6YRV8)
  4 Fe(II)-[cytochrome c] + O2 + 8 H(+)(in) = 4 Fe(III)-[cytochrome c] + 2 H2O + 4 H(+)(out) [RHEA:11436]
